Pathway: Two-component system - Sphingomonas koreensis
KEGG pathway skr02020
Organism: Sphingomonas koreensis (Prokaryotes > Bacteria > Alphaproteobacteria > Sphingomonas)
Genes are placed on KEGG's reference pathway by orthology. The organism may not use every step.
Class: Environmental Information Processing > Signal transduction

## Interactions and regulation (reference wiring, genes placed by orthology)
- Key: -> activation, -| inhibition, => induced expression, =| repressed expression, --- binding, -+- dissociation, ..> indirect effect, -/- lost interaction, ... state change.
- Orthophosphate is linked to BRX40_18350 [phoR] (relation type not given)
- BRX40_18350 [phoR] -> BRX40_18380 [phoB] (phosphorylation)
- L-Noradrenaline/L-Adrenaline -> BRX40_12470 [qseC]
- BRX40_12470 [qseC] -> BRX40_12465 [qseB] (phosphorylation)
- BRX40_12465 [qseB] => BRX40_03150 [fliC]/BRX40_09075 [fliC]; BRX40_03175 [fliA]; BRX40_03210 [motA]/BRX40_03270 [motA]/BRX40_09195 [motA]
- Potassium cation -> BRX40_17165 [kdpD]
- BRX40_17165 [kdpD] -> BRX40_17140 [kdpE] (phosphorylation)
- BRX40_17140 [kdpE] => BRX40_17155 [kdpA]; BRX40_17150 [kdpB]; BRX40_17145 [kdpC]
- BRX40_01025 [glnD] -> BRX40_19565 [glnB]
- BRX40_19565 [glnB] -> BRX40_14090 [glnL]
- BRX40_14090 [glnL] -> BRX40_14080 [glnG] (phosphorylation)
- BRX40_14080 [glnG] => BRX40_19570 [glnA]
- Nitrogen is linked to BRX40_14090 [glnL] and BRX40_14075 [ntrY] (relation type not given)
- BRX40_14075 [ntrY] -> BRX40_14070 [ntrX] (phosphorylation)
- Succinate/(S)-Malate/L-Aspartate is linked to BRX40_11725 [dctB] (relation type not given)
- BRX40_11725 [dctB] -> BRX40_11720 [dctD] (phosphorylation)
- BRX40_11720 [dctD] => BRX40_06950 [dctA]/BRX40_11730 [dctA]
- L-Noradrenaline/L-Adrenaline is linked to BRX40_12470 [qseC] (relation type not given)
- BRX40_10260 [chvG] -> BRX40_10265 [chvI] (phosphorylation)
- the complex of BRX40_09210 [cheA]/BRX40_09415 [cheA]/BRX40_11540 [cheA] + BRX40_04885 [mcp] group (BRX40_04885 [mcp], BRX40_09070 [mcp], BRX40_09380 [mcp], BRX40_09405 [mcp], BRX40_18260 [mcp]) + BRX40_09215 [cheW] group (BRX40_09215 [cheW], BRX40_09400 [cheW], BRX40_09410 [cheW], BRX40_11545 [cheW]) -> BRX40_09205 [cheY] group (BRX40_09205 [cheY], BRX40_09230 [cheY], BRX40_09420 [cheY], BRX40_11550 [cheY]); BRX40_09225 [cheB]/BRX40_09390 [cheB]/BRX40_11555 [cheB] (phosphorylation)
- BRX40_09225 [cheB]/BRX40_09390 [cheB]/BRX40_11555 [cheB] -| BRX40_04885 [mcp] group (demethylation)
- BRX40_09220 [cheR]/BRX40_09395 [cheR]/BRX40_11560 [cheR] -> BRX40_04885 [mcp] group (methylation)
- BRX40_01270 [divK] -| BRX40_14440 [cckA] (indirect effect)
- BRX40_14440 [cckA] -> BRX40_11530 [chpT] (phosphorylation)
- BRX40_11530 [chpT] -| BRX40_07270 [cpdR] (phosphorylation)
- BRX40_11530 [chpT] -> BRX40_18145 [ctrA] (phosphorylation)
- Oxygen is linked to BRX40_09185 [fixL] group (BRX40_09185 [fixL], BRX40_16035 [fixL], BRX40_17465 [fixL], BRX40_22900 [fixL]) (relation type not given)
- BRX40_09185 [fixL] group -> fixJ (phosphorylation)
- BRX40_07310 [regB] -> BRX40_07315 [regA] (phosphorylation)
- BRX40_07315 [regA] => BRX40_04015 [CYC]/BRX40_12070 [CYC]; BRX40_20390 [UQCRFS1]; BRX40_20385 [CYTB]; BRX40_20380 [CYC1]; BRX40_17240 [cydA]/BRX40_17490 [cydA]; BRX40_17235 [cydB]/BRX40_17495 [cydB]; BRX40_17500 [cydX]
- BRX40_03195 [flgM] -| BRX40_03175 [fliA]

## Genes
- BRX40_18350: ATPase [K07636; EC 2.7.13.3]
- BRX40_18380: phosphate regulon transcriptional regulatory protein PhoB [K07657]
- BRX40_02890: alkaline phosphatase [K01113; EC 3.1.3.1]
- BRX40_11910: alkaline phosphatase [K01113; EC 3.1.3.1]
- BRX40_18355: phosphate ABC transporter substrate-binding protein [K02040]
- BRX40_19910: phosphate ABC transporter substrate-binding protein [K02040]
- BRX40_12155: hypothetical protein [K09474; EC 3.1.3.2]
- BRX40_08215: protease [K04771; EC 3.4.21.107]
- BRX40_21360: transporter [K07796]
- BRX40_23115: hypothetical protein [K07796]
- BRX40_21345: copper-binding protein [K07810]
- BRX40_21355: efflux transporter periplasmic adaptor subunit [K07798]
- BRX40_23110: efflux transporter periplasmic adaptor subunit [K07798]
- BRX40_21350: cation transporter [K07787]
- BRX40_23105: cation transporter [K07787]
- BRX40_12470: hypothetical protein [K07645; EC 2.7.13.3]
- BRX40_12465: DNA-binding response regulator [K07666]
- BRX40_03150: hypothetical protein [K02406]
- BRX40_09075: flagellin [K02406]
- BRX40_03175: RNA polymerase subunit sigma-70 [K02405]
- BRX40_03210: biopolymer transporter ExbB [K02556]
- BRX40_03270: flagellar motor stator protein MotA [K02556]
- BRX40_09195: flagellar motor stator protein MotA [K02556]
- BRX40_17165: histidine kinase [K07646; EC 2.7.13.3]
- BRX40_17140: DNA-binding response regulator [K07667]
- BRX40_17155: potassium-transporting ATPase subunit KdpA [K01546]
- BRX40_17150: potassium-transporting ATPase subunit B [K01547; EC 7.2.2.6]
- BRX40_17145: potassium-transporting ATPase subunit C [K01548]
- BRX40_07375: heme A synthase [K02259; EC 1.17.99.9]
- BRX40_18685: chromosomal replication initiation protein DnaA [K02313]
- BRX40_10260: sensor histidine kinase [K14980; EC 2.7.13.3]
- BRX40_10265: DNA-binding response regulator [K14981]
- BRX40_18280: CoA ester lyase [K01644; EC 4.1.3.34]
- BRX40_13330: DNA-binding response regulator [K08083]
- BRX40_12815: hypothetical protein [K07684]
- BRX40_15985: hypothetical protein [K07684]
- BRX40_18290: hypothetical protein [K01467; EC 3.5.2.6]
- BRX40_01635: hypothetical protein [K27078]
- BRX40_01640: hypothetical protein [K27078]
- BRX40_01650: hypothetical protein [K07346]
- BRX40_01645: hypothetical protein [K07347]
- BRX40_18640: pilus assembly protein [K02651]
- BRX40_18645: pilus assembly protein [K02651]
- BRX40_20255: Flp pilus assembly protein CpaB [K02279]
- BRX40_20260: secretion system protein [K02280]
- BRX40_20270: pilus assembly protein CpaE [K02282]
- BRX40_09920: flagellar protein FlaI [K02283; EC 7.4.2.8]
- BRX40_20275: pilus assembly protein TadB [K12510]
- BRX40_20280: pilus assembly protein TadC [K12511]
- BRX40_01025: [protein-PII] uridylyltransferase [K00990; EC 2.7.7.59]
- BRX40_19565: transcriptional regulator [K04751]
- BRX40_14090: two-component sensor histidine kinase [K07708; EC 2.7.13.3]
- BRX40_14080: nitrogen regulation protein NR(I) [K07712]
- BRX40_19570: type I glutamate--ammonia ligase [K01915; EC 6.3.1.2]
- BRX40_14075: PAS domain-containing sensor histidine kinase [K13598; EC 2.7.13.3]
- BRX40_14070: sigma-54-dependent Fis family transcriptional regulator [K13599]
- BRX40_00155: acetyl-CoA acetyltransferase [K00626; EC 2.3.1.9]
- BRX40_00210: acetyl-CoA acetyltransferase [K00626; EC 2.3.1.9]
- BRX40_07695: acetyl-CoA acetyltransferase [K00626; EC 2.3.1.9]
- BRX40_09885: acetyl-CoA acetyltransferase [K00626; EC 2.3.1.9]
- BRX40_11725: hypothetical protein [K10125; EC 2.7.13.3]
- BRX40_11720: Fis family transcriptional regulator [K10126]
- BRX40_06950: C4-dicarboxylate transporter DctA [K11103]
- BRX40_11730: C4-dicarboxylate transporter DctA [K11103]
- BRX40_05175: RNA polymerase sigma-54 factor [K03092]
- BRX40_09220: chemotaxis protein CheR [K00575; EC 2.1.1.80]
- BRX40_09395: chemotaxis protein CheR [K00575; EC 2.1.1.80]
- BRX40_11560: chemotaxis protein CheR [K00575; EC 2.1.1.80]
- BRX40_04885: chemotaxis protein [K03406]
- BRX40_09070: methyl-accepting chemotaxis protein [K03406]
- BRX40_09380: chemotaxis protein [K03406]
- BRX40_09405: methyl-accepting chemotaxis protein [K03406]
- BRX40_18260: hypothetical protein [K03406]
- BRX40_09215: chemotaxis protein CheW [K03408]
- BRX40_09400: chemotaxis protein CheW [K03408]
- BRX40_09410: chemotaxis protein CheW [K03408]
- BRX40_11545: chemotaxis protein CheW [K03408]
- BRX40_09210: chemotaxis protein CheA [K03407; EC 2.7.13.3]
- BRX40_09415: chemotaxis protein CheA [K03407; EC 2.7.13.3]
- BRX40_11540: chemotaxis protein CheA [K03407; EC 2.7.13.3]
- BRX40_09205: response regulator [K03413]
- BRX40_09230: hypothetical protein [K03413]
- BRX40_09420: two-component system response regulator [K03413]
- BRX40_11550: two-component system response regulator [K03413]
- BRX40_09225: chemotaxis response regulator protein-glutamate methylesterase [K03412; EC 3.1.1.61, 3.5.1.44]
- BRX40_09390: chemotaxis response regulator protein-glutamate methylesterase [K03412; EC 3.1.1.61, 3.5.1.44]
- BRX40_11555: chemotaxis response regulator protein-glutamate methylesterase [K03412; EC 3.1.1.61, 3.5.1.44]
- BRX40_01270: two-component system response regulator [K11443]
- BRX40_14440: hybrid sensor histidine kinase/response regulator [K13587; EC 2.7.13.3]
- BRX40_11530: histidine phosphotransferase [K13588]
- BRX40_18145: DNA-binding response regulator [K13584]
- BRX40_07270: response regulator [K13589]
- BRX40_09185: hypothetical protein [K14986; EC 2.7.13.3]
- BRX40_16035: PAS domain-containing sensor histidine kinase [K14986; EC 2.7.13.3]
- BRX40_17465: PAS domain-containing sensor histidine kinase [K14986; EC 2.7.13.3]
- BRX40_22900: PAS domain-containing sensor histidine kinase [K14986; EC 2.7.13.3]
- fixJ (BRX40_09180): DNA-binding response regulator [K14987]
- fixJ (BRX40_16030): DNA-binding response regulator [K14987]
- fixJ (BRX40_17470): DNA-binding response regulator [K14987]
- fixJ (BRX40_22840): DNA-binding response regulator [K14987]
- fixJ (BRX40_22905): DNA-binding response regulator [K14987]
- BRX40_03145: sigma-54-dependent Fis family transcriptional regulator [K10943]
- BRX40_15780: hypothetical protein [K10914]
- BRX40_07310: hypothetical protein [K15011; EC 2.7.13.3]
- BRX40_07315: two-component system response regulator [K15012]
- BRX40_20390: ubiquinol-cytochrome c reductase iron-sulfur subunit [K00411; EC 7.1.1.8]
- BRX40_20385: cytochrome b [K00412]
- BRX40_20380: cytochrome c1 [K00413]
- BRX40_04015: cytochrome c family protein [K08738]
- BRX40_12070: cytochrome C [K08738]
- BRX40_17240: cytochrome ubiquinol oxidase subunit I [K00425; EC 7.1.1.7]
- BRX40_17490: cytochrome d terminal oxidase subunit 1 [K00425; EC 7.1.1.7]
- BRX40_17235: cytochrome d ubiquinol oxidase subunit II [K00426; EC 7.1.1.7]
- BRX40_17495: cytochrome d ubiquinol oxidase subunit II [K00426; EC 7.1.1.7]
- BRX40_17500: cyd operon protein YbgT [K00424; EC 7.1.1.7]
- BRX40_11625: hypothetical protein [K12340]
- BRX40_21245: hypothetical protein [K12340]
- BRX40_15405: polysaccharide export protein [K01991]
- BRX40_15920: hypothetical protein [K01991]
- BRX40_20935: polysaccharide export protein [K01991]
- BRX40_20820: UDP-N-acetylglucosamine 2-epimerase [K01791; EC 5.1.3.14]
- BRX40_20825: UDP-N-acetyl-D-mannosamine dehydrogenase [K02472; EC 1.1.1.336]
- BRX40_08990: cellulase [K01179; EC 3.2.1.4]
- BRX40_00810: hypothetical protein [K07165]
- BRX40_05265: hypothetical protein [K07165]
- BRX40_06405: hypothetical protein [K07165]
- BRX40_10090: hypothetical protein [K07165]
- BRX40_10945: hypothetical protein [K07165]
- BRX40_11005: iron dicitrate transport regulator FecR [K07165]
- BRX40_11750: hypothetical protein [K07165]
- BRX40_11900: anti-sigma factor [K07165]
- BRX40_12165: hypothetical protein [K07165]
- BRX40_12660: hypothetical protein [K07165]
- BRX40_16915: hypothetical protein [K07165]
- BRX40_18870: hypothetical protein [K07165]
- BRX40_21235: hypothetical protein [K07165]
- BRX40_21520: hypothetical protein [K07165]
- BRX40_23340: hypothetical protein [K07165]
- BRX40_03195: flagellar biosynthesis anti-sigma factor FlgM [K02398]
